Tricarboxylic acid cycle in Rodentibacter myodis

Class: Carbohydrate metabolism. Proteins placed by automatic annotation (unreviewed entries).

Sub-pathway: (S)-malate from fumarate
Step 1 of 1: fumarate hydratase (EC 4.2.1.2). Genes: fumC (BKL49_03035, A0A1V3JSK2)
  (S)-malate = fumarate + H2O [RHEA:12460]

Sub-pathway: succinate from succinyl-CoA (ligase route)
Step 1 of 1: succinate--CoA ligase (ADP-forming) (EC 6.2.1.5); succinate--CoA ligase (GDP-forming) (EC 6.2.1.4). Genes: sucC (BKL49_04125, A0A1V3JR28), sucD (BKL49_04120, A0A1V3JR35)
  succinate + ATP + CoA = succinyl-CoA + ADP + phosphate [RHEA:17661]
  GTP + succinate + CoA = succinyl-CoA + GDP + phosphate [RHEA:22120]
